Coenzyme A biosynthesis in Enterococcus caccae ATCC BAA-1240

Class: Cofactor biosynthesis. Proteins placed by automatic annotation (unreviewed entries).

Sub-pathway: CoA from (R)-pantothenate
Step 1 of 5: pantothenate kinase (EC 2.7.1.33). Genes: coaA (UC7_00373, R3X8F5)
  (R)-pantothenate + ATP = (R)-4'-phosphopantothenate + ADP + H(+) [RHEA:16373]
Step 4 of 5: pantetheine-phosphate adenylyltransferase (EC 2.7.7.3). Genes: coaD (UC7_02620, R3W6G7)
  (R)-4'-phosphopantetheine + ATP + H(+) = 3'-dephospho-CoA + diphosphate [RHEA:19801]
Step 5 of 5: dephospho-CoA kinase (EC 2.7.1.24). Genes: coaE (UC7_02705, R3W6Q6)
  3'-dephospho-CoA + ATP = ADP + CoA + H(+) [RHEA:18245]
